Organism: Caenorhabditis latens. Proteins placed by automatic annotation (unreviewed entries).

Sub-pathway: L-serine from 3-phospho-D-glycerate
Step 2 of 3: phosphoserine transaminase (EC 2.6.1.52). Genes: FL83_17334 (A0A261B4R4), FL83_06280 (A0A261CAA0)
  O-phospho-L-serine + 2-oxoglutarate = 3-phosphooxypyruvate + L-glutamate [RHEA:14329]
  4-(phosphooxy)-L-threonine + 2-oxoglutarate = (R)-3-hydroxy-2-oxo-4-phosphooxybutanoate + L-glutamate [RHEA:16573]

Not placed at a step:
Other members. Genes: FL83_16026 (A0A261BH93)

Pathway: L-serine biosynthesis (amino-acid biosynthesis) in Caenorhabditis latens.
